Isoleucine, leucine, valine biosynthesis in Pirellulimonas nuda Pla175

Genome GCF_007750855.1 (Planctomycetota); 10 of 11 orthologous groups present.

- IlvB, Acetolactate synthase large subunit (COG0028; EC 2.2.1.6): Pla175_RS00135 (WP_145280117.1, 599 aa), Pla175_RS00620 (WP_145280295.1, 546 aa)
- IlvH, Acetolactate synthase small subunit (COG0440; EC 2.2.1.6): Pla175_RS02870 (WP_145281156.1, 166 aa)
- IlvC, Ketol-acid reductoisomerase (COG0059; EC 1.1.1.86): Pla175_RS02875 (WP_145281158.1, 335 aa)
- IlvD, Dihydroxyacid dehydratase (COG0129; EC 4.2.1.9): Pla175_RS08435 (WP_145283120.1, 578 aa), Pla175_RS19075 (WP_145288999.1, 651 aa)
- LeuA, Isopropylmalate synthase (COG0119; EC 2.3.3.13): Pla175_RS04620 (WP_145281519.1, 514 aa), Pla175_RS22005 (WP_145290748.1, 518 aa)
- LeuC, 3-isopropylmalate dehydratase large subunit (COG0065; EC 4.2.1.33): Pla175_RS05200 (WP_145281784.1, 471 aa)
- LeuD, 3-isopropylmalate dehydratase small subunit (COG0066; EC 4.2.1.33): Pla175_RS05210 (WP_145281788.1, 197 aa)
- IlvE, Branched-chain amino acid aminotransferase (COG0115; EC 2.6.1.42): Pla175_RS16600 (WP_145287550.1, 297 aa), Pla175_RS17805 (WP_145288232.1, 285 aa)
- AspB, Alanine aminotransferase (COG0436; EC 2.6.1.2): Pla175_RS00440 (WP_145280232.1, 435 aa), Pla175_RS08485 (WP_145283144.1, 369 aa), Pla175_RS22620 (WP_145291034.1, 413 aa)
- TyrB, Aromatic amino acid transferase (COG1448; EC 2.6.1.57): Pla175_RS01395 (WP_145280598.1, 398 aa)
Not found in this genome: IlvA (COG1171)
